Hexose metabolism in Oryctolagus cuniculus

Class: Carbohydrate metabolism. Proteins placed by automatic annotation (unreviewed entries).

Member: aldose 1-epimerase (EC 5.1.3.3). Genes: GALM (G1SQS1)
  alpha-D-glucose = beta-D-glucose [RHEA:10264]
  alpha-D-galactose = beta-D-galactose [RHEA:28675]
Member: hexokinase (EC 2.7.1.1); glucokinase (EC 2.7.1.2). Genes: HKDC1 (G1SMV5), HK1 (G1SRI8)
  D-glucose + ATP = D-glucose 6-phosphate + ADP + H(+) [RHEA:17825]
  a D-hexose + ATP = a D-hexose 6-phosphate + ADP + H(+) [RHEA:22740]
Member: hexokinase (EC 2.7.1.1); glucokinase (EC 2.7.1.2). Genes: D5FT48, HK2 (G1SCT6), HK3 (G1SD81), ENSOCUG00000001018.3 (G1SEJ6)
  D-glucose + ATP = D-glucose 6-phosphate + ADP + H(+) [RHEA:17825]
  a D-hexose + ATP = a D-hexose 6-phosphate + ADP + H(+) [RHEA:22740]
  D-fructose + ATP = D-fructose 6-phosphate + ADP + H(+) [RHEA:16125]
